Protoheme biosynthesis in Lachnellula occidentalis

Class: Porphyrin-containing compound metabolism. Proteins placed by automatic annotation (unreviewed entries).

Sub-pathway: protoheme from protoporphyrin-IX
Step 1 of 1: protoporphyrin ferrochelatase (EC 4.98.1.1). Genes: fech (LOCC1_G004280, A0A8H8UEB2)
  heme b + 2 H(+) = protoporphyrin IX + Fe(2+) [RHEA:22584]
